DUMP biosynthesis in Gelidibacter sediminis

Class: Pyrimidine metabolism. Proteins placed by automatic annotation (unreviewed entries).

Sub-pathway: dUMP from dCTP (dUTP route)
Step 2 of 2: dUTP diphosphatase (EC 3.6.1.23). Genes: dut (BXY82_0989, A0A4R7Q7H7)
  dUTP + H2O = dUMP + diphosphate + H(+) [RHEA:10248]
